Photosynthesis > photophosphorylation > photosystem II > PS-II complex > oxygen-evolving center (OEC) extrinsic components
Arabidopsis thaliana, MapMan bin assignment (MapMan store resource 532)

Identifier: 1.1.1.2.2
Parent bin: Photosynthesis > photophosphorylation > photosystem II > PS-II complex
Child terms with annotated genes: Photosynthesis > photophosphorylation > photosystem II > PS-II complex > oxygen-evolving center (OEC) extrinsic components > component OEC33/PsbO (2); Photosynthesis > photophosphorylation > photosystem II > PS-II complex > oxygen-evolving center (OEC) extrinsic components > component OEC23/PsbP (2); Photosynthesis > photophosphorylation > photosystem II > PS-II complex > oxygen-evolving center (OEC) extrinsic components > component OEC16/PsbQ (2)

Photosynthesis > photophosphorylation > photosystem II > PS-II complex > oxygen-evolving center (OEC) extrinsic components > component OEC33/PsbO (2):
- PSBO2 (photosystem II subunit O-2)
- PSBO1 (PS II oxygen-evolving complex 1)

Photosynthesis > photophosphorylation > photosystem II > PS-II complex > oxygen-evolving center (OEC) extrinsic components > component OEC23/PsbP (2):
- PSBP-2 (photosystem II subunit P-2)
- PSBP-1 (photosystem II subunit P-1)

Photosynthesis > photophosphorylation > photosystem II > PS-II complex > oxygen-evolving center (OEC) extrinsic components > component OEC16/PsbQ (2):
- PSBQ-2 (photosystem II subunit Q-2)
- PSBQA (photosystem II subunit QA)
